Fatty acid degradation - Cyclopterus lumpus (lumpfish)
KEGG pathway clum00071
Organism: Cyclopterus lumpus (lumpfish) (Eukaryotes > Animals > Fishes > other Teleostei)
Derived from the reference map by orthology, which does not show that the pathway is active here.
Class: Metabolism > Lipid metabolism

beta-Oxidation (module M00087, complete in this genome):
1) Palmitoyl-CoA => trans-Hexadec-2-enoyl-CoA. Palmitoyl-CoA + FAD <=> trans-Hexadec-2-enoyl-CoA + FADH2 (R01279, EC 1.3.3.6, 1.3.8.8, 1.3.8.9). Catalysed by acyl-CoA oxidase: acox1 (117746878), acox3 (117747950); long-chain-acyl-CoA dehydrogenase: acadl (117744519); very long chain acyl-CoA dehydrogenase: acadvl (117747431).
2) trans-Hexadec-2-enoyl-CoA <=> (S)-3-Hydroxyhexadecanoyl-CoA. (S)-3-Hydroxyhexadecanoyl-CoA <=> trans-Hexadec-2-enoyl-CoA + H2O (R04738, EC 4.2.1.17). Catalysed by enoyl-CoA hydratase: echs1 (117744474); enoyl-CoA hydratase / 3-hydroxyacyl-CoA dehydrogenase / 3,2-trans-enoyl-CoA isomerase: ehhadh (117750890); enoyl-CoA hydratase / long-chain 3-hydroxyacyl-CoA dehydrogenase: hadhab (117725333).
3) (S)-3-Hydroxyhexadecanoyl-CoA <=> 3-Oxopalmitoyl-CoA. (S)-3-Hydroxyhexadecanoyl-CoA + NAD+ <=> 3-Oxopalmitoyl-CoA + NADH + H+ (R04737, EC 1.1.1.211, 1.1.1.35). Catalysed by 3-hydroxyacyl-CoA dehydrogenase: hadh (117738915); enoyl-CoA hydratase / 3-hydroxyacyl-CoA dehydrogenase / 3,2-trans-enoyl-CoA isomerase: ehhadh; enoyl-CoA hydratase / long-chain 3-hydroxyacyl-CoA dehydrogenase: hadhab.
4) 3-Oxopalmitoyl-CoA <=> Tetradecanoyl-CoA + Acetyl-CoA. Tetradecanoyl-CoA + Acetyl-CoA <=> CoA + 3-Oxopalmitoyl-CoA (R03991, EC 2.3.1.16). Catalysed by acetyl-CoA acyltransferase 2: acaa2 (117736793); acetyl-CoA acyltransferase: hadhb (117727686); acetyl-CoA acyltransferase 1: acaa1 (117732905).
5) Tetradecanoyl-CoA => trans-Tetradec-2-enoyl-CoA. Tetradecanoyl-CoA + FAD <=> trans-Tetradec-2-enoyl-CoA + FADH2 (R03990, EC 1.3.3.6, 1.3.8.8, 1.3.8.9). Catalysed by acyl-CoA oxidase: acox1, acox3; long-chain-acyl-CoA dehydrogenase: acadl; very long chain acyl-CoA dehydrogenase: acadvl.
6) trans-Tetradec-2-enoyl-CoA <=> (S)-3-Hydroxytetradecanoyl-CoA. (S)-3-Hydroxytetradecanoyl-CoA <=> trans-Tetradec-2-enoyl-CoA + H2O (R04740, EC 4.2.1.17). Catalysed by enoyl-CoA hydratase: echs1; enoyl-CoA hydratase / 3-hydroxyacyl-CoA dehydrogenase / 3,2-trans-enoyl-CoA isomerase: ehhadh; enoyl-CoA hydratase / long-chain 3-hydroxyacyl-CoA dehydrogenase: hadhab.
7) (S)-3-Hydroxytetradecanoyl-CoA <=> 3-Oxotetradecanoyl-CoA. (S)-3-Hydroxytetradecanoyl-CoA + NAD+ <=> 3-Oxotetradecanoyl-CoA + NADH (R04739, EC 1.1.1.211, 1.1.1.35). Catalysed by 3-hydroxyacyl-CoA dehydrogenase: hadh; enoyl-CoA hydratase / 3-hydroxyacyl-CoA dehydrogenase / 3,2-trans-enoyl-CoA isomerase: ehhadh; enoyl-CoA hydratase / long-chain 3-hydroxyacyl-CoA dehydrogenase: hadhab.
8) 3-Oxotetradecanoyl-CoA <=> Lauroyl-CoA + Acetyl-CoA. Lauroyl-CoA + Acetyl-CoA <=> CoA + 3-Oxotetradecanoyl-CoA (R03858, EC 2.3.1.16). Catalysed by acetyl-CoA acyltransferase 2: acaa2; acetyl-CoA acyltransferase: hadhb; acetyl-CoA acyltransferase 1: acaa1.
9) Lauroyl-CoA => 2-trans-Dodecenoyl-CoA. Lauroyl-CoA + FAD <=> 2-trans-Dodecenoyl-CoA + FADH2 (R03857, EC 1.3.3.6, 1.3.8.8). Catalysed by acyl-CoA oxidase: acox1, acox3; long-chain-acyl-CoA dehydrogenase: acadl.
10) 2-trans-Dodecenoyl-CoA <=> (S)-3-Hydroxydodecanoyl-CoA. (S)-3-Hydroxydodecanoyl-CoA <=> 2-trans-Dodecenoyl-CoA + H2O (R04170, EC 4.2.1.17). Catalysed by enoyl-CoA hydratase: echs1; enoyl-CoA hydratase / 3-hydroxyacyl-CoA dehydrogenase / 3,2-trans-enoyl-CoA isomerase: ehhadh; enoyl-CoA hydratase / long-chain 3-hydroxyacyl-CoA dehydrogenase: hadhab.
11) (S)-3-Hydroxydodecanoyl-CoA <=> 3-Oxododecanoyl-CoA. (S)-3-Hydroxydodecanoyl-CoA + NAD+ <=> 3-Oxododecanoyl-CoA + NADH + H+ (R04741, EC 1.1.1.211, 1.1.1.35). Catalysed by 3-hydroxyacyl-CoA dehydrogenase: hadh; enoyl-CoA hydratase / 3-hydroxyacyl-CoA dehydrogenase / 3,2-trans-enoyl-CoA isomerase: ehhadh; enoyl-CoA hydratase / long-chain 3-hydroxyacyl-CoA dehydrogenase: hadhab.
12) 3-Oxododecanoyl-CoA <=> Decanoyl-CoA + Acetyl-CoA. Decanoyl-CoA + Acetyl-CoA <=> CoA + 3-Oxododecanoyl-CoA (R04742, EC 2.3.1.16). Catalysed by acetyl-CoA acyltransferase 2: acaa2; acetyl-CoA acyltransferase: hadhb; acetyl-CoA acyltransferase 1: acaa1.
13) Decanoyl-CoA => trans-Dec-2-enoyl-CoA. Decanoyl-CoA + FAD <=> trans-Dec-2-enoyl-CoA + FADH2 (R04754, EC 1.3.3.6, 1.3.8.8). Catalysed by acyl-CoA oxidase: acox1, acox3; long-chain-acyl-CoA dehydrogenase: acadl.
14) trans-Dec-2-enoyl-CoA <=> (S)-Hydroxydecanoyl-CoA. (S)-Hydroxydecanoyl-CoA <=> trans-Dec-2-enoyl-CoA + H2O (R04744, EC 4.2.1.17). Catalysed by enoyl-CoA hydratase: echs1; enoyl-CoA hydratase / 3-hydroxyacyl-CoA dehydrogenase / 3,2-trans-enoyl-CoA isomerase: ehhadh; enoyl-CoA hydratase / long-chain 3-hydroxyacyl-CoA dehydrogenase: hadhab.
15) (S)-Hydroxydecanoyl-CoA <=> 3-Oxodecanoyl-CoA. (S)-Hydroxydecanoyl-CoA + NAD+ <=> 3-Oxodecanoyl-CoA + NADH + H+ (R04743, EC 1.1.1.211, 1.1.1.35). Catalysed by 3-hydroxyacyl-CoA dehydrogenase: hadh; enoyl-CoA hydratase / 3-hydroxyacyl-CoA dehydrogenase / 3,2-trans-enoyl-CoA isomerase: ehhadh; enoyl-CoA hydratase / long-chain 3-hydroxyacyl-CoA dehydrogenase: hadhab.
16) 3-Oxodecanoyl-CoA <=> Octanoyl-CoA + Acetyl-CoA. Octanoyl-CoA + Acetyl-CoA <=> CoA + 3-Oxodecanoyl-CoA (R03778, EC 2.3.1.16). Catalysed by acetyl-CoA acyltransferase 2: acaa2; acetyl-CoA acyltransferase: hadhb; acetyl-CoA acyltransferase 1: acaa1.
17) Octanoyl-CoA => trans-Oct-2-enoyl-CoA. Octanoyl-CoA + FAD <=> trans-Oct-2-enoyl-CoA + FADH2 (R03777, EC 1.3.3.6, 1.3.8.8). Catalysed by acyl-CoA oxidase: acox1, acox3; long-chain-acyl-CoA dehydrogenase: acadl.
18) trans-Oct-2-enoyl-CoA <=> (S)-3-Hydroxyoctanoyl-CoA. (S)-3-Hydroxyoctanoyl-CoA <=> trans-Oct-2-enoyl-CoA + H2O (R04746, EC 4.2.1.17). Catalysed by enoyl-CoA hydratase: echs1; enoyl-CoA hydratase / 3-hydroxyacyl-CoA dehydrogenase / 3,2-trans-enoyl-CoA isomerase: ehhadh; enoyl-CoA hydratase / long-chain 3-hydroxyacyl-CoA dehydrogenase: hadhab.
19) (S)-3-Hydroxyoctanoyl-CoA <=> 3-Oxooctanoyl-CoA. (S)-3-Hydroxyoctanoyl-CoA + NAD+ <=> 3-Oxooctanoyl-CoA + NADH + H+ (R04745, EC 1.1.1.211, 1.1.1.35). Catalysed by 3-hydroxyacyl-CoA dehydrogenase: hadh; enoyl-CoA hydratase / 3-hydroxyacyl-CoA dehydrogenase / 3,2-trans-enoyl-CoA isomerase: ehhadh; enoyl-CoA hydratase / long-chain 3-hydroxyacyl-CoA dehydrogenase: hadhab.
20) 3-Oxooctanoyl-CoA <=> Hexanoyl-CoA + Acetyl-CoA. Hexanoyl-CoA + Acetyl-CoA <=> CoA + 3-Oxooctanoyl-CoA (R04747, EC 2.3.1.16). Catalysed by acetyl-CoA acyltransferase 2: acaa2; acetyl-CoA acyltransferase: hadhb; acetyl-CoA acyltransferase 1: acaa1.
21) Hexanoyl-CoA => trans-Hex-2-enoyl-CoA. Hexanoyl-CoA + FAD <=> trans-Hex-2-enoyl-CoA + FADH2 (R04751, EC 1.3.3.6, 1.3.8.1, 1.3.8.5, 1.3.8.8). Catalysed by acyl-CoA oxidase: acox1, acox3; butyryl-CoA dehydrogenase: acads (117740888); long-chain-acyl-CoA dehydrogenase: acadl; short-chain 2-methylacyl-CoA dehydrogenase: acadsb (117749241).
22) trans-Hex-2-enoyl-CoA <=> (S)-Hydroxyhexanoyl-CoA. (S)-Hydroxyhexanoyl-CoA <=> trans-Hex-2-enoyl-CoA + H2O (R04749, EC 4.2.1.17). Catalysed by enoyl-CoA hydratase: echs1; enoyl-CoA hydratase / 3-hydroxyacyl-CoA dehydrogenase / 3,2-trans-enoyl-CoA isomerase: ehhadh; enoyl-CoA hydratase / long-chain 3-hydroxyacyl-CoA dehydrogenase: hadhab.
23) (S)-Hydroxyhexanoyl-CoA <=> 3-Oxohexanoyl-CoA. (S)-Hydroxyhexanoyl-CoA + NAD+ <=> 3-Oxohexanoyl-CoA + NADH + H+ (R04748, EC 1.1.1.211, 1.1.1.35). Catalysed by 3-hydroxyacyl-CoA dehydrogenase: hadh; enoyl-CoA hydratase / 3-hydroxyacyl-CoA dehydrogenase / 3,2-trans-enoyl-CoA isomerase: ehhadh; enoyl-CoA hydratase / long-chain 3-hydroxyacyl-CoA dehydrogenase: hadhab.
24) 3-Oxohexanoyl-CoA <=> Butanoyl-CoA + Acetyl-CoA. Acetyl-CoA + Butanoyl-CoA <=> CoA + 3-Oxohexanoyl-CoA (R01177, EC 2.3.1.16, 2.3.1.9). Catalysed by acetyl-CoA C-acetyltransferase: acat2 (117727256), acat1 (117742326); acetyl-CoA acyltransferase 2: acaa2; acetyl-CoA acyltransferase: hadhb; acetyl-CoA acyltransferase 1: acaa1.
25) Butanoyl-CoA => Crotonoyl-CoA. Butanoyl-CoA + FAD <=> FADH2 + Crotonoyl-CoA (R01175, EC 1.3.3.6, 1.3.8.1). Catalysed by acyl-CoA oxidase: acox1, acox3; butyryl-CoA dehydrogenase: acads; short-chain 2-methylacyl-CoA dehydrogenase: acadsb.
26) Crotonoyl-CoA <=> (S)-3-Hydroxybutanoyl-CoA. (S)-3-Hydroxybutanoyl-CoA <=> Crotonoyl-CoA + H2O (R03026, EC 4.2.1.17). Catalysed by enoyl-CoA hydratase: echs1; enoyl-CoA hydratase / 3-hydroxyacyl-CoA dehydrogenase / 3,2-trans-enoyl-CoA isomerase: ehhadh; enoyl-CoA hydratase / long-chain 3-hydroxyacyl-CoA dehydrogenase: hadhab.
27) (S)-3-Hydroxybutanoyl-CoA <=> Acetoacetyl-CoA. (S)-3-Hydroxybutanoyl-CoA + NAD+ <=> Acetoacetyl-CoA + NADH + H+ (R01975, EC 1.1.1.35). Catalysed by 3-hydroxyacyl-CoA dehydrogenase: hadh; enoyl-CoA hydratase / 3-hydroxyacyl-CoA dehydrogenase / 3,2-trans-enoyl-CoA isomerase: ehhadh.
28) Acetoacetyl-CoA <=> Acetyl-CoA. 2 Acetyl-CoA <=> CoA + Acetoacetyl-CoA (R00238, EC 2.3.1.16, 2.3.1.9). Catalysed by acetyl-CoA C-acetyltransferase: acat2, acat1; acetyl-CoA acyltransferase 2: acaa2; acetyl-CoA acyltransferase: hadhb; acetyl-CoA acyltransferase 1: acaa1.

Further reactions:
  Hexadecanoic acid <=> Palmitoyl-CoA. ATP + Hexadecanoic acid + CoA <=> AMP + Palmitoyl-CoA + Diphosphate (R01280, EC 6.2.1.3). Catalysed by long-chain-fatty-acid---CoA ligase: acsl1a (117729043), acsl2 (117736846), acsl4a (117737090), 117737215, acsl3a (117741115), acsl6 (117743281), acsl3b (117745965), acsl5 (117748941); long-chain-fatty-acid---CoA ligase: acsbg2 (117729519), 117736128, 117737000.
  L-Palmitoylcarnitine => Palmitoyl-CoA. Palmitoyl-CoA + L-Carnitine <=> CoA + L-Palmitoylcarnitine (R01923, EC 2.3.1.21). Catalysed by carnitine O-palmitoyltransferase 1, liver isoform: cpt1ab (117731928), cpt1b (117732288), cpt1cb (117734486), 117748404; carnitine O-palmitoyltransferase 2: 117731266.
  Glutaryl-CoA => Crotonoyl-CoA. Glutaryl-CoA + FAD <=> FADH2 + Crotonoyl-CoA + CO2 (R02487, EC 1.3.8.6). Catalysed by glutaryl-CoA dehydrogenase: gcdha (117731687), gcdhb (117735508).
  cis,cis-3,6-Dodecadienoyl-CoA <=> trans,cis-Lauro-2,6-dienoyl-CoA (R04756, EC 5.3.3.8). Catalysed by enoyl-CoA hydratase / 3-hydroxyacyl-CoA dehydrogenase / 3,2-trans-enoyl-CoA isomerase: ehhadh; Delta3-Delta2-enoyl-CoA isomerase: eci1 (117735661); Delta3-Delta2-enoyl-CoA isomerase: eci2 (117749517).
  Primary alcohol <=> Aldehyde. Primary alcohol + NAD+ <=> Aldehyde + NADH + H+ (R00623, EC 1.1.1.1). Catalysed by S-(hydroxymethyl)glutathione dehydrogenase / alcohol dehydrogenase: 117737430, 117737762, 117751380, 117751381, 117751422, 117751423, 117751565.
  Aldehyde <=> Fatty acid. Aldehyde + NAD+ + H2O <=> Fatty acid + NADH + H+ (R00631, EC 1.2.1.3). Catalysed by aldehyde dehydrogenase (NAD+): 117727929, 117727976, 117728097, 117728191, aldh16a1 (117734558), aldh3a2b (117743046); aldehyde dehydrogenase family 9 member A1: aldh9a1a.1 (117730125), aldh9a1b (117746252); aldehyde dehydrogenase family 7 member A1: aldh7a1 (117729427).
  Fatty acid => omega-Hydroxy fatty acid. Fatty acid + Oxygen + [Reduced NADPH---hemoprotein reductase] <=> omega-Hydroxy fatty acid + [Oxidized NADPH---hemoprotein reductase] + H2O (R01348, EC 1.14.14.80). Catalysed by long-chain fatty acid omega-monooxygenase: cyp2u1 (117739186).

Modules complete in this genome:
  beta-Oxidation, acyl-CoA synthesis (M00086)
  beta-Oxidation (M00087)
